C21-steroid hormone metabolism in Circaetus pectoralis

Class: Lipid metabolism. Proteins placed by automatic annotation (unreviewed entries).

Member: cholesterol monooxygenase (side-chain-cleaving) (EC 1.14.15.6). Genes: Cyp11a1_1 (CIRPEC_R15675, A0A7L4A9M7), Cyp11a1_0 (CIRPEC_R10932, A0A7L4AB22)
  6 reduced [adrenodoxin] + cholesterol + 3 O2 + 6 H(+) = 4-methylpentanal + pregnenolone + 6 oxidized [adrenodoxin] + 4 H2O [RHEA:35739]
